Glycolysis in Buchnera aphidicola (Thelaxes californica)

Class: Carbohydrate degradation. Proteins placed by automatic annotation (unreviewed entries).

Sub-pathway: D-glyceraldehyde 3-phosphate and glycerone phosphate from D-glucose
Step 2 of 4: glucose-6-phosphate isomerase (EC 5.3.1.9). Genes: pgi (D9V80_02295, A0A4D6YFQ4)
  alpha-D-glucose 6-phosphate = beta-D-fructose 6-phosphate [RHEA:11816]
Step 3 of 4: 6-phosphofructokinase (EC 2.7.1.11). Genes: pfkA (D9V80_01165, A0A4D6YM34)
  beta-D-fructose 6-phosphate + ATP = beta-D-fructose 1,6-bisphosphate + ADP + H(+) [RHEA:16109]
Step 4 of 4: fructose-bisphosphate aldolase (EC 4.1.2.13). Genes: D9V80_01760 (A0A4D6YLI1)
  beta-D-fructose 1,6-bisphosphate = D-glyceraldehyde 3-phosphate + dihydroxyacetone phosphate [RHEA:14729]

Sub-pathway: D-glyceraldehyde 3-phosphate from glycerone phosphate
Step 1 of 1: triose-phosphate isomerase (EC 5.3.1.1). Genes: tpiA (D9V80_01170, A0A4D6YBL5)
  D-glyceraldehyde 3-phosphate = dihydroxyacetone phosphate [RHEA:18585]

Sub-pathway: pyruvate from D-glyceraldehyde 3-phosphate
Step 2 of 5: phosphoglycerate kinase (EC 2.7.2.3). Genes: pgk (D9V80_01755, A0A4D6YBX7)
  (2R)-3-phosphoglycerate + ATP = (2R)-3-phospho-glyceroyl phosphate + ADP [RHEA:14801]
Step 3 of 5: phosphoglycerate mutase (2,3-diphosphoglycerate-dependent) (EC 5.4.2.11); phosphoglycerate mutase (2,3-diphosphoglycerate-independent) (EC 5.4.2.12). Genes: gpmA (D9V80_01160, A0A4D6YAE0)
  (2R)-2-phosphoglycerate = (2R)-3-phosphoglycerate [RHEA:15901]
Step 4 of 5: phosphopyruvate hydratase (EC 4.2.1.11). Genes: eno (D9V80_01625, A0A4D6YAJ1)
  (2R)-2-phosphoglycerate = phosphoenolpyruvate + H2O [RHEA:10164]
Step 5 of 5: pyruvate kinase (EC 2.7.1.40). Genes: pyk (D9V80_01220, A0A4D6YBM7)
  pyruvate + ATP = phosphoenolpyruvate + ADP + H(+) [RHEA:18157]
